A KEGG organism pathway
Organism: Ancylobacter pratisalsi (Prokaryotes > Bacteria > Alphaproteobacteria > Ancylobacter)
The steps and any description are KEGG's general ones. This genome's genes are matched to them by orthology.

Reaction sequence 1
(1) UDP-glucose => UDP-glucuronate. UDP-glucose + H2O + 2 NAD+ <=> UDP-glucuronate + 2 NADH + 2 H+ (R00286, EC 1.1.1.22). Catalysed by UDPglucose 6-dehydrogenase: G3A50_14860.
(2) UDP-glucuronate <=> UDP-D-galacturonate (R01385, EC 5.1.3.6). Catalysed by UDP-glucuronate 4-epimerase: G3A50_18290.

Further reactions
  L-Gulonate <=> L-Gulono-1,4-lactone. L-Gulono-1,4-lactone + H2O <=> L-Gulonate (R02933, EC 3.1.1.17). Catalysed by gluconolactonase: G3A50_13330.
  D-Glucuronolactone <=> D-Glucarate. D-Glucuronolactone + NAD+ + 2 H2O <=> D-Glucarate + NADH + H+ (R02957, EC 1.2.1.3). Catalysed by aldehyde dehydrogenase (NAD+): G3A50_13020, G3A50_21190.
  2,5-Dioxopentanoate <=> 2-Oxoglutarate. 2,5-Dioxopentanoate + NADP+ + H2O <=> 2-Oxoglutarate + NADPH + H+ (R00264, EC 1.2.1.26, 1.2.1.3). Catalysed by aldehyde dehydrogenase (NAD+): G3A50_13020, G3A50_21190; 2,5-dioxopentanoate dehydrogenase: G3A50_11625.
  2-Dehydro-3-deoxy-L-arabinonate <=> 2,5-Dioxopentanoate. 2-Dehydro-3-deoxy-L-arabinonate <=> 2,5-Dioxopentanoate + H2O (R02278, EC 4.2.1.43). Catalysed by 2-keto-3-deoxy-L-arabinonate dehydratase: G3A50_11630.
  D-Galactaro-1,4-lactone <=> 5-Dehydro-4-deoxy-D-glucarate (R10847, EC 5.5.1.27). Catalysed by D-galactarolactone cycloisomerase: G3A50_04735.
  L-Arabinonate <=> 2-Dehydro-3-deoxy-L-arabinonate. L-Arabinonate <=> 2-Dehydro-3-deoxy-L-arabinonate + H2O (R02522, EC 4.2.1.25). Catalysed by L-arabonate dehydrase: G3A50_11635.

The pathway described above: Ascorbate and aldarate metabolism - Ancylobacter pratisalsi
KEGG pathway apra00053
Class: Metabolism > Carbohydrate metabolism

Modules complete in this genome
  UDP-GlcA/GalA biosynthesis, UDP-Glc => UDP-GlcA => UDP-GalA (M00999)
